One subsystem of EMBL GEMs Rhizobium rubi NBRC 13261, a genome-scale metabolic model of Rhizobium rubi NBRC 13261: 3 reactions and 4 genes.
The model file names no subsystems; reactions are grouped by the subsystem or pathway that their identifiers have in BiGG, VMH, KEGG or MetaCyc, so a group may be only a fragment of its pathway.

1. Pyruvate carboxylase, EC 6.4.1.1
   ATP + Bicarbonate + Pyruvate => ADP + H+ + Oxaloacetate + Phosphate  (cytosol)
   Genes: WP_045230911.1

2. Pyruvate dehydrogenase (dihydrolipoamide dehydrogenase) reversible, EC 1.8.1.4
   Nicotinamide adenine dinucleotide + Dihydrolipoamide => H+ + Nicotinamide adenine dinucleotide - reduced + Lipoamide  (cytosol)
   Genes: WP_045230433.1 or WP_045230848.1

3. Oxoglutarate dehydrogenase (lipoamide), EC 1.2.4.2
   2-Oxoglutarate + H+ + Lipoamide <=> CO2 + S Succinyldihydrolipoamide  (cytosol)
   Genes: WP_045230851.1

Genes: WP_045230851.1, WP_045230911.1, WP_045230433.1, WP_045230848.1

Subsystem: TCA cycle